photorespiration

Organism: Populus trichocarpa
Source: PoplarCyc Gramene table (computationally predicted pathway/genome database)

Reactions in order:
1. D-ribulose-1,5-bisphosphate + dioxygen => 2-phosphoglycolate + 3-phospho-D-glycerate + 2 H+ (EC 1.13.11; RXN-961)
   no enzyme is linked to this step in the database
2. H2O + 2-phosphoglycolate => glycolate + phosphate (EC 3.1.3.18; GPH-RXN)
   enzyme: phosphoglycolate phosphatase, encoded by GDPS-47907, GDPS-45828
3. glycolate + dioxygen => glyoxylate + hydrogen peroxide (EC 1.1.3.15; RXN-969)
   enzyme: (S)-2-hydroxy-acid oxidase, encoded by GDPS-51229, GDPS-46200, GDPS-48529, GDPS-46724, GDPS-50796, GDPS-46784
4. glycine + hydroxypyruvate <=> glyoxylate + L-serine (EC 2.6.1.45; SERINE-GLYOXYLATE-AMINOTRANSFERASE-RXN)
   enzyme: serine-glyoxylate transaminase, encoded by GDPS-48738, GDPS-48737, GDPS-48741
5. H+ + hydroxypyruvate + NADH <=> D-glycerate + NAD+ (EC 1.1.1.29; GLYCERATE-DEHYDROGENASE-RXN)
   enzyme: glycerate dehydrogenase, encoded by GDPS-48199, GDPS-52647
6. D-glycerate + ATP => H+ + 3-phospho-D-glycerate + ADP (EC 2.7.1.31; GLY3KIN-RXN)
   enzyme: glycerate kinase, encoded by GDPS-52790, GDPS-51592
7. glycine + a tetrahydrofolate + NAD+ => a 5,10-methylenetetrahydrofolate + ammonium + CO2 + NADH (EC 1.4.1.27; GCVMULTI-RXN)
   no enzyme is linked to this step in the database
   follows step 4
8. L-glutamate + glyoxylate <=> 2-oxoglutarate + glycine (EC 2.6.1.4; GLYCINE-AMINOTRANSFERASE-RXN)
   no enzyme is linked to this step in the database
   follows step 3
9. glycine + a 5,10-methylenetetrahydrofolate + H2O <=> L-serine + a tetrahydrofolate (EC 2.1.2.1; GLYOHMETRANS-RXN)
   enzyme: glycine hydroxymethyltransferase, encoded by GDPS-45898, GDPS-52591, GDPS-45851, GDPS-46030, GDPS-47254, GDPS-53111, GDPS-45739, GDPS-52768, GDPS-45741, GDPS-45744, GDPS-45740, GDPS-52177, GDPS-45896, GDPS-52229
   follows step 7

Genes (29): GDPS-47907, GDPS-45828, GDPS-51229, GDPS-46200, GDPS-48529, GDPS-46724, GDPS-50796, GDPS-46784, GDPS-48738, GDPS-48737, GDPS-48741, GDPS-48199, GDPS-52647, GDPS-52790, GDPS-51592, GDPS-45898, GDPS-52591, GDPS-45851, GDPS-46030, GDPS-47254, GDPS-53111, GDPS-45739, GDPS-52768, GDPS-45741, GDPS-45744, GDPS-45740, GDPS-52177, GDPS-45896, GDPS-52229

Identifier: PWY-181
Synonyms: C2 photorespiratory carbon oxidation cycle; PCO cycle
Pathway class: Photosynthesis
Linked pathways: glycolate -> glycolate and glyoxylate degradation II; hydrogen peroxide -> superoxide radicals degradation; 3-phospho-D-glycerate -> Calvin-Benson-Bassham cycle; D-ribulose-1,5-bisphosphate -> Calvin-Benson-Bassham cycle
Evidence in the reference record: computational

Summary (from the reference record of this pathway):
General Information: Rubisco (ribulose bisphosphate carboxylase/oxygenase) is a bifunctional enzyme that catalyzes both the carboxylation and oxygenation of D-ribulose-1,5-bisphosphate (RuBP). The carboxylation process is generally known as CO2 fixation (Calvin-Benson-Bassham cycle) whereas the oxygenation process is known as photorespiration (this pathway). Oxygenation of RuBP leads to the production of one molecule of 3-phospho-D-glycerate and one of 2-phosphoglycolate. The two substrates (O2 and CO2) are competitive with regard to rubisco, so that an increase in CO2 concentration inhibits oxygenation and vice versa. Another important factor influencing the rate of oxygenation is temperature. Photorespiration is enhanced by high temperature. The reasons for this are twofold: (i) as temperatures increase the solubility of CO2 diminishes more rapidly than that of O2 and (ii) the specificity factor (Ω) of Rubisco (which represents a measure of the relative specificity of CO2 with O2) decreases with increasing temperatures between 7°C and 35°C. Under conditions of low CO2 and high O2 concentrations, RuBP is oxidized to 3-phosphoglycerate and 2-phosphoglycolate. The latter cannot be used in the Calvin-Benson-Bassham cycle and, instead, is salvaged in the photorespiration pathway. This salvage pathway involves three types of organelles: chloroplasts, peroxisomes and mitochondria. The main features of this pathway include: (i) the conversion of two-carbon molecule, 2-phosphoglycolate, into glycine; (ii) the decarboxylation of two glycines, which generates serine, CO2 and NH3; and (iii) the conversion of the three-carbon serine into 3-phosphoglycerate, which re-enters the CO2 fixation Calvin-Benson-Bassham cycle. The first step of the pathway involves the dephosphorylation of 2-phosphoglycolate, which not only recycles Pi within the chloroplast but also prevents accumulation of 2-phosphoglycolate, a potent inhibitor of triose-P isomerase (EC 5.3.1.1). In its dephosphorylated form glycolate is exported to the cytoplasm where it is oxidized in the peroxisomes to glyoxylate. The hydrogen peroxide generated during this step is detoxified by catalases (see superoxide radicals degradation; [PMID 15012254]) in the peroxisome. Glyoxylate is then converted into glycine by two different enzymes: serine:glyoxylate aminotransferase (EC 2.6.1.45) and glutamate:glyoxylate aminotransferase (EC 2.6.1.4). The actual desired outcome is the conversion of glyoxylate into hydroxypyruvate, which is the other products of serine:glyoxylate aminotransferase (glyoxylate + L-serine ↔ hydroxypyruvate + glycine). Glycine is in fact converted into serine in the mitochondrion by glycine decarboxylase where it is extremely abundant. Glycine decarboxylase has four different subunit (P, H, T and L), which catalyze the transfer of a methylene group from glycine to tetrahydropteroyl mono-L-glutamate with the concomitant release of NH3 and CO2, and production of NADH. [Note: NH3, which is an extremely valuable resource, is efficiently refixed by glutamine synthetase (EC 6.3.1.2) in the chloroplast. Moreover, the release of CO2 during the formation of serine decreases the overall efficiency of photosynthesis.] The methylene group is then transferred to another glycine molecule to form serine by a serine hydroxylmetyltransferase (EC 2.1.2.1). Back in the peroxisome, serine is used to convert glyoxylate into hydroxypyruvate via serine:glyoxylate aminotransferase (EC 2.6.1.45) as mentioned above. The last of the peroxisome steps consists in the reduction of hydroxypyruvate into D-glycerate by an NADH-dependent hydroxypyruvate reductase. Glycerate is then redirected to the chloroplast where it is phosphorylated to 3-phospho-D-glycerate and reenters the Calvin cycle. The outcome of photorespiration is loss of CO2 and energy in photosynthetic cells. The biological function of photorespiration is not clear. One possibility is that photorespiration is necessary under conditions of high light intensity and low CO2 concentration (i.e. when stomata is closed under water stress) to dissipate excess ATP and reducing power from the photosynthesis light reactions, thus to prevent damage to the photosynthetic apparatus.
